UDP-alpha-D-glucuronate biosynthesis in Aphis craccivora

Class: Nucleotide-sugar biosynthesis. Proteins placed by automatic annotation (unreviewed entries).

Sub-pathway: UDP-alpha-D-glucuronate from UDP-alpha-D-glucose
Step 1 of 1: UDP-glucose 6-dehydrogenase (EC 1.1.1.22). Genes: FWK35_00028675 (A0A6G0Y6J0), FWK35_00005771 (A0A6G0ZCX1)
  UDP-alpha-D-glucose + 2 NAD(+) + H2O = UDP-alpha-D-glucuronate + 2 NADH + 3 H(+) [RHEA:23596]
